L-alanine degradation via transaminase pathway in Symbiodinium necroappetens

Class: Amino-acid degradation. Proteins placed by automatic annotation (unreviewed entries).

Other members. Genes: gpt (SNEC2469_LOCUS6246, A0A812MIY8), Gpt2 (SNEC2469_LOCUS14964, A0A812THU5), gpt (SNEC2469_LOCUS30649, A0A813BGB0)
